Pdpr
Organism: Rattus norvegicus (translated from human by orthology)
Evidence: text mining, prediction, high-throughput screens or automatic expansion of pathway diagrams; not curated as such by hand
Identifier: A0A8I5ZQQ3

Text-mined or predicted regulation:
1. Transcription factors without a cited paper, each regulates transcription of Pdpr: A0A8I5ZMQ8, Egr1, Esr1, Ets1, Foxa1, Gata3, Hnf4a, Mitf, Tfap2c [PAZAR, DoRothEA confidence D]